Protein biosynthesis > organelle machinery > mitochondrial ribosome > small ribosomal subunit proteome > component mtRPS21 or psRPS21
Arabidopsis thaliana, MapMan bin assignment (PLAZA 5.0)

Identifier: 17.7.1.2.18
Parent bin: Protein biosynthesis > organelle machinery > mitochondrial ribosome > small ribosomal subunit proteome

Genes assigned to this bin (2):
- AT5G63300 (Ribosomal protein S21 family protein)
- GHS1 (Ribosomal protein S21 family protein)
